Organism: Jiella pelagia HL-NP1, genome GCF_026898155.1 (Alphaproteobacteria); 1 of 1 orthologous groups of one pathway present.

- Eda, 2-keto-3-deoxy-6-phosphogluconate aldolase (COG0800; EC 4.1.2.14): OH818_RS02800 (WP_268881696.1, 214 aa), OH818_RS05945 (WP_268882177.1, 214 aa), OH818_RS09130 (WP_268882712.1, 215 aa)
  2-dehydro-3-deoxy-6-phospho-D-gluconate = D-glyceraldehyde 3-phosphate + pyruvate

Pathway or system: Entner-Doudoroff pathway.
